One subsystem of EMBL GEMs Marinibacterium profundimaris 22II1 22F33, a genome-scale metabolic model of Marinibacterium profundimaris 22II1 22F33: 68 reactions and 106 genes.
The model file names no subsystems; reactions are grouped by the subsystem or pathway that their identifiers have in BiGG, VMH, KEGG or MetaCyc, so a group may be only a fragment of its pathway.

reaction | equation | compartment | EC | gene rule | PMID
2 Phosphoglycolate transport inout via proton symport | H+ [extracellular space] + 2-Phosphoglycolate [extracellular space] <=> 2-Phosphoglycolate [cytosol] + H+ [cytosol] | several | - | - | -
3  AMP transport inout via proton symport | 3'-AMP [extracellular space] + H+ [extracellular space] <=> H+ [cytosol] + 3'-AMP [cytosol] | several | - | - | -
3  CMP transport in via proton symport | 3'-cmp [extracellular space] + H+ [extracellular space] <=> H+ [cytosol] + 3'-cmp [cytosol] | several | - | - | -
Guanosine 3  phsophate transport inout via proton symport | 3'-GMP [extracellular space] + H+ [extracellular space] <=> H+ [cytosol] + 3'-GMP [cytosol] | several | - | - | -
3  UMP transport in via proton symport | 3'-UMP [extracellular space] + H+ [extracellular space] <=> H+ [cytosol] + 3'-UMP [cytosol] | several | - | - | -
L-arabinose transport via proton symport | L-Arabinose [extracellular space] + H+ [extracellular space] <=> L-Arabinose [cytosol] + H+ [cytosol] | several | - | WP_088649904.1 | -
Cadmium transport out via ABC system | ATP [cytosol] + Cadmium [cytosol] + H2O [cytosol] => ADP [cytosol] + H+ [cytosol] + Phosphate [cytosol] + Cadmium [extracellular space] | several | 3.6.3.46 | WP_088652823.1 | -
Cadminum transport out via antiport | Cadmium [cytosol] + H+ [extracellular space] + Potassium [extracellular space] => H+ [cytosol] + Potassium [cytosol] + Cadmium [extracellular space] | several | - | WP_088652230.1 | -
Choline sulfate transport in via ABC system | ATP [cytosol] + H2O [cytosol] + Choline sulfate [extracellular space] => ADP [cytosol] + H+ [cytosol] + Phosphate [cytosol] + Choline sulfate [cytosol] | several | - | - | -
Citrate transport in via Ni complex | Citrate [extracellular space] + H+ [extracellular space] + Nickel [extracellular space] => Citrate [cytosol] + H+ [cytosol] + Nickel [cytosol] | several | - | - | -
Chromate transport out via proton antiport | H+ [extracellular space] + Chromate [cytosol] => H+ [cytosol] + Chromate [extracellular space] | several | - | - | -
Copper export via ATPase | ATP [cytosol] + Cu2+ [cytosol] + H2O [cytosol] => ADP [cytosol] + H+ [cytosol] + Phosphate [cytosol] + Cu2+ [extracellular space] | several | 3.6.3.4 | WP_088652812.1 | -
Diacetyl transport out via proton antiport | H+ [extracellular space] + Diacetyl [cytosol] => H+ [cytosol] + Diacetyl [extracellular space] | several | - | - | -
D-alanine transport via proton symport | D-Alanine [extracellular space] + H+ [extracellular space] <=> D-Alanine [cytosol] + H+ [cytosol] | several | - | WP_088651230.1 | -
Dodecanoate transport via proton symport | Dodecanoate (n-C12:0) [periplasm] + H+ [periplasm] => Dodecanoate (n-C12:0) [cytosol] + H+ [cytosol] | several | - | WP_088648891.1 | -
Dextrin transport in via proton symport | H+ [extracellular space] + Dextrin [extracellular space] => H+ [cytosol] + Dextrin [cytosol] | several | - | - | -
Dipeptide transport via ABC system  cgly | ATP [cytosol] + H2O [cytosol] + Cys-Gly [extracellular space] => ADP [cytosol] + Cys-Gly [cytosol] + H+ [cytosol] + Phosphate [cytosol] | several | - | WP_088648091.1 and WP_088648092.1 and WP_088651198.1 and WP_088652618.1 | -
D-serine transport via proton symport | H+ [extracellular space] + D-Serine [extracellular space] <=> H+ [cytosol] + D-Serine [cytosol] | several | - | WP_088651230.1 | -
Iron (II) transport via ABC system | ATP [cytosol] + H2O [cytosol] + Fe2+ [extracellular space] => ADP [cytosol] + Fe2+ [cytosol] + H+ [cytosol] + Phosphate [cytosol] | several | - | WP_088647881.1 or (WP_088649353.1 and WP_088652875.1) | -
Iron (III) transport via ABC system | ATP [cytosol] + H2O [cytosol] + Fe3+ [extracellular space] => ADP [cytosol] + Fe3+ [cytosol] + H+ [cytosol] + Phosphate [cytosol] | several | 3.6.3.30 | WP_088649353.1 and WP_088652875.1 | -
D-fructose transport via PEP:Pyr PTS | Phosphoenolpyruvate [cytosol] + D-Fructose [extracellular space] => D-Fructose 1-phosphate [cytosol] + Pyruvate [cytosol] | several | - | WP_088648899.1 or (WP_088648899.1 and WP_088651325.1 and WP_088651793.1) | -
D-galactonate transport via proton symport, reversible | D-Galactonate [extracellular space] + H+ [extracellular space] <=> D-Galactonate [cytosol] + H+ [cytosol] | several | - | - | -
Galactarate transport in via proton symport | H+ [extracellular space] + D Galactarate [extracellular space] => H+ [cytosol] + D Galactarate [cytosol] | several | - | - | -
D galactose transport in via proton symport | D-Galactose [extracellular space] + H+ [extracellular space] => D-Galactose [cytosol] + H+ [cytosol] | several | - | WP_088649904.1 | -
D-glucose transport via ABC system | ATP [cytosol] + H2O [cytosol] + D-Glucose [extracellular space] => ADP [cytosol] + D-Glucose [cytosol] + H+ [cytosol] + Phosphate [cytosol] | several | 3.6.3.17 | WP_088651088.1 and WP_088651089.1 and WP_088652642.1 | -
D-gluconate transport via proton symport, reversible | D-Gluconate [extracellular space] + H+ [extracellular space] <=> D-Gluconate [cytosol] + H+ [cytosol] | several | - | - | -
L-glutamine transport via ABC system | ATP [cytosol] + H2O [cytosol] + L-Glutamine [extracellular space] => ADP [cytosol] + L-Glutamine [cytosol] + H+ [cytosol] + Phosphate [cytosol] | several | 3.6.3.21 | (WP_088649866.1 and WP_088649867.1 and WP_088651404.1) or (WP_088649014.1 and WP_088649865.1 and WP_088651405.1 and WP_088651484.1) | -
L-glutamate transport via ABC system | ATP [cytosol] + H2O [cytosol] + L-Glutamate [extracellular space] => ADP [cytosol] + L-Glutamate [cytosol] + H+ [cytosol] + Phosphate [cytosol] | several | 3.6.3.21 | WP_088649013.1 and WP_088649864.1 | -
Glycine transport via ABC system | ATP [cytosol] + H2O [cytosol] + Glycine [periplasm] => ADP [cytosol] + Glycine [cytosol] + H+ [cytosol] + Phosphate [cytosol] | several | - | WP_088650249.1 and WP_088650250.1 and WP_088650251.1 and WP_088650252.1 | -
Glycine betaine transport via proton symport, reversible | Glycine betaine [extracellular space] + H+ [extracellular space] <=> Glycine betaine [cytosol] + H+ [cytosol] | several | - | WP_088652742.1 | -
Sn-Glycerol 3-phosphate transport via ABC system | ATP [cytosol] + H2O [cytosol] + Glycerol 3-phosphate [extracellular space] => ADP [cytosol] + Glycerol 3-phosphate [cytosol] + H+ [cytosol] + Phosphate [cytosol] | several | 3.6.3.20 | (WP_088649612.1 and WP_088649901.1 and WP_088652914.1) or (WP_088648163.1 and WP_088648164.1 and WP_088648165.1 and WP_088648698.1) | -
Hexadecanoate transport via proton symport | H+ [periplasm] + Hexadecanoate (n-C16:0) [periplasm] => H+ [cytosol] + Hexadecanoate (n-C16:0) [cytosol] | several | - | WP_088651868.1 | -
Hexanesulfonate transport via ABC system | ATP [cytosol] + H2O [cytosol] + Hexanesulfonate [extracellular space] => ADP [cytosol] + H+ [cytosol] + Phosphate [cytosol] + Hexanesulfonate [cytosol] | several | - | - | -
Lactose transport via ABC system (import) | ATP [cytosol] + H2O [cytosol] + Lactose [extracellular space] => ADP [cytosol] + H+ [cytosol] + Lactose [cytosol] + Phosphate [cytosol] | several | - | (WP_088649611.1 and WP_088649794.1 and WP_088649901.1) or (WP_088651350.1 and WP_088651351.1 and WP_088651482.1) | -
L-leucine transport via ABC system | ATP [cytosol] + H2O [cytosol] + L-Leucine [extracellular space] => ADP [cytosol] + H+ [cytosol] + L-Leucine [cytosol] + Phosphate [cytosol] | several | - | WP_088647925.1 and WP_088648277.1 and WP_088648279.1 and WP_088648280.1 and WP_088649389.1 | -
L LACt3 | L-Lactate [cytosol] + H+ [extracellular space] => H+ [cytosol] + L-Lactate [extracellular space] | several | - | WP_088647792.1 | -
L lysine transport out via proton antiport reversible | L-Lysine [cytosol] + H+ [extracellular space] => H+ [cytosol] + L-Lysine [extracellular space] | several | - | WP_088651305.1 | -
D malate transport in via proton symport | H+ [extracellular space] + D-Malate [extracellular space] => H+ [cytosol] + D-Malate [cytosol] | several | - | - | -
Maltose transport via ABC system | ATP [cytosol] + H2O [cytosol] + Maltose [extracellular space] => ADP [cytosol] + H+ [cytosol] + Maltose [cytosol] + Phosphate [cytosol] | several | 3.6.3.19 | WP_088651088.1 and WP_088651089.1 and WP_088652642.1 | -
MALTHPabc | ATP [cytosol] + H2O [cytosol] + Maltoheptaose [extracellular space] => ADP [cytosol] + H+ [cytosol] + Maltoheptaose [cytosol] + Phosphate [cytosol] | several | - | WP_088651088.1 and WP_088651089.1 and WP_088652642.1 | -
Magnesium transport in/out via permease (no H+) | Magnesium [extracellular space] => Magnesium [cytosol] | several | - | WP_088650851.1 | -
Ammonia ireversible transport (periplasm) | H+ [periplasm] + Ammonium [periplasm] => H+ [cytosol] + Ammonium [cytosol] | several | - | WP_088649175.1 or WP_088649592.1 | -
O-antigen unit (O5) translocase | H+ [periplasm] + Undecaprenyl diphosphate galactose-rhamnose-mannose-abequose-acetyl [cytosol] => H+ [cytosol] + Undecaprenyl diphosphate galactose-rhamnose-mannose-abequose-acetyl [periplasm] | several | - | - | -
O-antigen unit (O5) translocase | Undecaprenyl diphosphate galactose-rhamnose-mannose-abequose-acetyl [periplasm] => Undecaprenyl diphosphate galactose-rhamnose-mannose-abequose-acetyl [extracellular space] | several | - | - | -
Octadecanoate transport via proton symport | H+ [periplasm] + Octadecanoate (n-C18:0) [periplasm] => H+ [cytosol] + Octadecanoate (n-C18:0) [cytosol] | several | - | WP_088649367.1 | -
Octadecenoate transport via proton symport | H+ [periplasm] + Octadecenoate (n-C18:1) [periplasm] => H+ [cytosol] + Octadecenoate (n-C18:1) [cytosol] | several | - | WP_088649367.1 | -
Pdima translocase | Phthiocerol dimycocerosate A (Mtb) [cytosol] => Phthiocerol dimycocerosate A (Mtb) [extracellular space] | several | - | - | -
Phosphate transport via ABC system | ATP [cytosol] + H2O [cytosol] + Phosphate [extracellular space] => ADP [cytosol] + H+ [cytosol] + 2 Phosphate [cytosol] | several | 3.6.3.27 | WP_088647913.1 | -
Putrescine transport via ABC system | ATP [cytosol] + H2O [cytosol] + Putrescine [extracellular space] => ADP [cytosol] + H+ [cytosol] + Phosphate [cytosol] + Putrescine [cytosol] | several | 3.6.3.31 | (WP_088648399.1 and WP_088649007.1 and WP_088649008.1 and WP_088649009.1) or (WP_088649007.1 and WP_088649009.1 and WP_088649010.1 and WP_088649270.1) or (WP_088649007.1 and WP_088649009.1 and WP_088649270.1 and WP_088652532.1) or (WP_088649058.1 and WP_088649059.1 and WP_088649060.1 and WP_088649061.1) or (WP_088651909.1 and WP_088651910.1 and WP_088651911.1 and WP_088651961.1) | -
Agmatine/putrescine antiporter (periplasm) | Putrescine [cytosol] + Agmatine [periplasm] <=> Agmatine [cytosol] + Putrescine [periplasm] | several | - | WP_088649217.1 | -
D-ribose transport via ABC system | ATP [cytosol] + H2O [cytosol] + D-Ribose [extracellular space] => ADP [cytosol] + H+ [cytosol] + Phosphate [cytosol] + D-Ribose [cytosol] | several | 3.6.3.17 | (WP_088651088.1 and WP_088651089.1 and WP_088652642.1) or (WP_088650555.1 and WP_088650556.1 and WP_088650557.1 and WP_088650558.1) | -
L-rhamnose transport (ATP-dependent) | ATP [cytosol] + H2O [cytosol] + L-Rhamnose [extracellular space] => ADP [cytosol] + H+ [cytosol] + Phosphate [cytosol] + L-Rhamnose [cytosol] | several | - | WP_088652070.1 and WP_088652071.1 and WP_088652072.1 and WP_088652618.1 and WP_088652619.1 | -
SKMt2 | H+ [extracellular space] + Shikimate [extracellular space] <=> H+ [cytosol] + Shikimate [cytosol] | several | - | WP_088650941.1 | -
Sulfate transport in via proton symport | H+ [extracellular space] + Sulfate [extracellular space] => H+ [cytosol] + Sulfate [cytosol] | several | - | WP_088650369.1 or WP_088651800.1 | -
Spermidine transport via ABC system | ATP [cytosol] + H2O [cytosol] + Spermidine [extracellular space] => ADP [cytosol] + H+ [cytosol] + Phosphate [cytosol] + Spermidine [cytosol] | several | 3.6.3.31 | (WP_088648399.1 and WP_088649007.1 and WP_088649008.1 and WP_088649009.1) or (WP_088649007.1 and WP_088649009.1 and WP_088649010.1 and WP_088649270.1) or (WP_088649007.1 and WP_088649009.1 and WP_088649270.1 and WP_088652532.1) or (WP_088651909.1 and WP_088651910.1 and WP_088651911.1 and WP_088651961.1) | -
Sulfur diffusion | Sulfur [extracellular space] <=> Sulfur [cytosol] | several | - | none (spontaneous) | -
Sucrose ABC transporter (periplasm) | ATP [cytosol] + H2O [cytosol] + Sucrose [periplasm] => ADP [cytosol] + H+ [cytosol] + Phosphate [cytosol] + Sucrose [cytosol] | several | - | WP_088650603.1 and WP_088650604.1 and WP_088650730.1 and WP_088651089.1 | -
Sulfate transport via ABC system | ATP [cytosol] + H2O [cytosol] + Sulfate [extracellular space] => ADP [cytosol] + H+ [cytosol] + Phosphate [cytosol] + Sulfate [cytosol] | several | 3.6.3.25 | WP_088650369.1 or (WP_088650161.1 and WP_088651490.1 and WP_088651491.1 and WP_088651492.1) | -
Tartrate/succinate antiporter | Succinate [cytosol] + L-tartrate [extracellular space] <=> L-tartrate [cytosol] + Succinate [extracellular space] | several | - | - | -
Taurine transport via ABC system | ATP [cytosol] + H2O [cytosol] + Taurine [extracellular space] => ADP [cytosol] + H+ [cytosol] + Phosphate [cytosol] + Taurine [cytosol] | several | 3.6.3.36 | WP_088650232.1 and WP_088650233.1 and WP_088650234.1 | -
Thiamine transport via ABC system | ATP [cytosol] + H2O [cytosol] + Thiamin [extracellular space] => ADP [cytosol] + H+ [cytosol] + Phosphate [cytosol] + Thiamin [cytosol] | several | - | WP_088650421.1 and WP_088650422.1 and WP_088650423.1 | -
Trehalose  transport via ABC system | ATP [cytosol] + H2O [cytosol] + Trehalose [extracellular space] => ADP [cytosol] + H+ [cytosol] + Phosphate [cytosol] + Trehalose [cytosol] | several | - | WP_088651088.1 and WP_088651089.1 and WP_088652642.1 | -
Thiosulfate transport via ABC system | ATP [cytosol] + H2O [cytosol] + Thiosulfate [extracellular space] => ADP [cytosol] + H+ [cytosol] + Phosphate [cytosol] + Thiosulfate [cytosol] | several | 3.6.3.25 | WP_088650369.1 or (WP_088650161.1 and WP_088651490.1 and WP_088651491.1 and WP_088651492.1) | -
Tetradecanoate transport via proton symport | H+ [periplasm] + Tetradecanoate (n-C14:0) [periplasm] => H+ [cytosol] + Tetradecanoate (n-C14:0) [cytosol] | several | - | WP_088648891.1 | -
Xanthine transport in via proton symport | H+ [extracellular space] + Xanthine [extracellular space] => H+ [cytosol] + Xanthine [cytosol] | several | - | WP_088650669.1 | -
D-xylose transport via ABC system | ATP [cytosol] + H2O [cytosol] + D-Xylose [extracellular space] => ADP [cytosol] + H+ [cytosol] + Phosphate [cytosol] + D-Xylose [cytosol] | several | - | (WP_088648205.1 and WP_088648346.1 and WP_088648347.1) or (WP_088650589.1 and WP_088652017.1 and WP_088652023.1) or (WP_088651088.1 and WP_088651089.1 and WP_088652642.1) or (WP_088651180.1 and WP_088652070.1 and WP_088652071.1 and WP_088652072.1 and WP_088652619.1) | -
D-xylose transport in via proton symport | H+ [extracellular space] + D-Xylose [extracellular space] => H+ [cytosol] + D-Xylose [cytosol] | several | - | WP_088649904.1 | -
Zinc transport out via antiport | Zinc [cytosol] + H+ [extracellular space] + Potassium [extracellular space] => H+ [cytosol] + Potassium [cytosol] + Zinc [extracellular space] | several | - | WP_088652230.1 | -

Genes: WP_088649217.1, WP_088649904.1, WP_088652823.1, WP_088652230.1, WP_088652812.1, WP_088651230.1, WP_088648891.1, WP_088648091.1, WP_088648092.1, WP_088651198.1, WP_088652618.1, WP_088647881.1, WP_088649353.1, WP_088652875.1, WP_088648899.1, WP_088651325.1, WP_088651793.1, WP_088651088.1, WP_088651089.1, WP_088652642.1, WP_088649866.1, WP_088649867.1, WP_088651404.1, WP_088649014.1, WP_088649865.1, WP_088651405.1, WP_088651484.1, WP_088649013.1, WP_088649864.1, WP_088650249.1, WP_088650250.1, WP_088650251.1, WP_088650252.1, WP_088652742.1, WP_088649612.1, WP_088649901.1, WP_088652914.1, WP_088648163.1, WP_088648164.1, WP_088648165.1, WP_088648698.1, WP_088651868.1, WP_088649611.1, WP_088649794.1, WP_088651350.1, WP_088651351.1, WP_088651482.1, WP_088647925.1, WP_088648277.1, WP_088648279.1, WP_088648280.1, WP_088649389.1, WP_088647792.1, WP_088651305.1, WP_088650851.1, WP_088649175.1, WP_088649592.1, WP_088649367.1, WP_088647913.1, WP_088648399.1, WP_088649007.1, WP_088649008.1, WP_088649009.1, WP_088649010.1, WP_088649270.1, WP_088652532.1, WP_088649058.1, WP_088649059.1, WP_088649060.1, WP_088649061.1, WP_088651909.1, WP_088651910.1, WP_088651911.1, WP_088651961.1, WP_088650555.1, WP_088650556.1, WP_088650557.1, WP_088650558.1, WP_088652070.1, WP_088652071.1, WP_088652072.1, WP_088652619.1, WP_088650941.1, WP_088650369.1, WP_088651800.1, WP_088650603.1, WP_088650604.1, WP_088650730.1, WP_088650161.1, WP_088651490.1, WP_088651491.1, WP_088651492.1, WP_088650232.1, WP_088650233.1, WP_088650234.1, WP_088650421.1, WP_088650422.1, WP_088650423.1, WP_088650669.1, WP_088648205.1, WP_088648346.1, WP_088648347.1, WP_088650589.1, WP_088652017.1, WP_088652023.1, WP_088651180.1

Subsystem: Transport